# Protein biosynthesis > ribosome biogenesis > small ribosomal subunit (SSU) > SSU processome > pre-40S ribosomal subunit nuclear assembly > assembly factor (UTP2/NOP14)

Organism: Sorghum bicolor
Source: MapMan bin assignment (PLAZA 5.0)

Genes assigned to this bin (1):
- LOC8064527 (nucleolar protein 14)

Identifier: 17.1.3.2.1.6
Parent bin: Protein biosynthesis > ribosome biogenesis > small ribosomal subunit (SSU) > SSU processome > pre-40S ribosomal subunit nuclear assembly
